One subsystem of AGORA2 Streptococcus thermophilus ND03, a genome-scale metabolic model of Streptococcus thermophilus ND03, version 2.01: 18 reactions and 3 genes.

1. Hydrolysis of L-alanyl-L-aspartate, EC 3.4.11.23
   L-alanyl-L-aspartate + H2O ⇌ L-alanine + L-aspartate  (cytosol)
   Genes: (STND_RS07380 or H0506_RS07065) or STND_RS08240

2. Hydrolysis of L-alanyl-L-glutamine, EC 3.4.11.23
   L-alanyl-L-glutamine + H2O ⇌ L-alanine + L-glutamine  (cytosol)
   Genes: (H0506_RS07065 or STND_RS07380) or STND_RS08240

3. Hydrolysis of L-alanyl-L-glutamate, EC 3.4.11.23
   L-alanyl-L-glutamate + H2O ⇌ L-alanine + L-glutamate  (cytosol)
   Genes: (H0506_RS07065 or STND_RS07380) or STND_RS08240

4. Hydrolysis of L-alanylglycine, EC 3.4.11.23
   L-alanylglycine + H2O ⇌ L-alanine + Glycine  (cytosol)
   Genes: (STND_RS07380 or H0506_RS07065) or STND_RS08240

5. Hydrolysis of L-alanyl-L-histidine, EC 3.4.11.23
   L-alanyl-L-histidine + H2O ⇌ L-alanine + L-histidine  (cytosol)
   Genes: (STND_RS07380 or H0506_RS07065) or STND_RS08240

6. Hydrolysis of L-alanyl-L-leucine, EC 3.4.11.23
   L-alanyl-L-leucine + H2O ⇌ L-alanine + L-leucine  (cytosol)
   Genes: (H0506_RS07065 or STND_RS07380) or STND_RS08240

7. Hydrolysis of L-alanyl-L-threonine, EC 3.4.11.23
   L-alanyl-L-threonine + H2O ⇌ L-alanine + L-threonine  (cytosol)
   Genes: (H0506_RS07065 or STND_RS07380) or STND_RS08240

8. Hydrolysis of L-methionyl-L-alanine, EC 3.4.11.23
   H2O + L-methionyl-L-alanine ⇌ L-alanine + L-methionine  (cytosol)
   Genes: (H0506_RS07065 or STND_RS07380) or STND_RS08240

9. Hydrolysis of Glycyl-L-methionine, EC 3.4.11.23
   Glycyl-L-methionine + H2O ⇌ Glycine + L-methionine  (cytosol)
   Genes: (STND_RS07380 or H0506_RS07065) or STND_RS08240

10. Hydrolysis of Glycyl-L-asparagine, EC 3.4.11.23
   Glycyl-L-asparagine + H2O ⇌ L-asparagine + Glycine  (cytosol)
   Genes: (STND_RS07380 or H0506_RS07065) or STND_RS08240

11. Hydrolysis of Glycyl-L-aspartate, EC 3.4.11.23
   Glycyl-L-aspartate + H2O ⇌ L-aspartate + Glycine  (cytosol)
   Genes: (H0506_RS07065 or STND_RS07380) or STND_RS08240

12. Hydrolysis of Glycyl-L-glutamine, EC 3.4.11.23
   Glycyl-L-glutamine + H2O ⇌ L-glutamine + Glycine  (cytosol)
   Genes: (H0506_RS07065 or STND_RS07380) or STND_RS08240

13. Hydrolysis of Glycyl-L-glutamate, EC 3.4.11.23
   Glycyl-L-glutamate + H2O ⇌ L-glutamate + Glycine  (cytosol)
   Genes: (H0506_RS07065 or STND_RS07380) or STND_RS08240

14. Hydrolysis of Glycylleucine, EC 3.4.11.2
   Glycylleucine + H2O ⇌ Glycine + L-leucine  (cytosol)
   Genes: (STND_RS07380 or H0506_RS07065) or STND_RS08240

15. Hydrolysis of Glycylphenylalanine, EC 3.4.11.2
   Glycylphenylalanine + H2O ⇌ Glycine + L-phenylalanine  (cytosol)
   Genes: (H0506_RS07065 or STND_RS07380) or STND_RS08240

16. Hydrolysis of Prolylglycine, EC 3.4.13.18
   Glycylproline + H2O ⇌ Glycine + L-proline  (cytosol)
   Genes: (STND_RS07380 or H0506_RS07065) or STND_RS08240

17. Hydrolysis of Glycyl-L-tyrosine, EC 3.4.11.23
   Glycyl-L-tyrosine + H2O ⇌ Glycine + L-tyrosine  (cytosol)
   Genes: (STND_RS07380 or H0506_RS07065) or STND_RS08240

18. Gly-Cys aminopeptidase
   Gly-Cys + H2O → L-cysteine + Glycine  (cytosol)
   Genes: (STND_RS07380 or H0506_RS07065) or STND_RS08240

Genes: STND_RS07380, H0506_RS07065, STND_RS08240

Subsystem: Peptide metabolism